Selenocysteinyl-tRNA(Sec) biosynthesis in Acidiferrobacter thiooxydans

Class: Aminoacyl-tRNA biosynthesis. Proteins placed by automatic annotation (unreviewed entries).

Sub-pathway: L-seryl-tRNA(Sec) from L-serine and tRNA(Sec)
Step 1 of 1: serine--tRNA ligase (EC 6.1.1.11). Genes: serS (C4900_05830, A0A1C2G484)
  tRNA(Sec) + L-serine + ATP = L-seryl-tRNA(Sec) + AMP + diphosphate + H(+) [RHEA:42580]
  tRNA(Ser) + L-serine + ATP = L-seryl-tRNA(Ser) + AMP + diphosphate + H(+) [RHEA:12292]
